# Bacterial secretion system - Citricoccus sp. SGAir0253
KEGG pathway cig03070
Organism: Citricoccus sp. SGAir0253 (Prokaryotes > Bacteria > Actinomycetota > Citricoccus)
The steps and any description are KEGG's general ones. This genome's genes are matched to them by orthology.
Class: Environmental Information Processing > Membrane transport

Genes
* secG (E7744_07945): preprotein translocase subunit SecG [K03075]
* secY (E7744_04090): preprotein translocase subunit SecY [K03076]
* secA (E7744_05725): preprotein translocase subunit SecA [K03070; EC 7.4.2.8]
* ftsY (E7744_09335): signal recognition particle-docking protein FtsY [K03110]
* E7744_09320: signal recognition particle protein [K03106; EC 3.6.5.4]
